One subsystem of EMBL GEMs Anaerobium acetethylicum GluBS11, a genome-scale metabolic model of Anaerobium acetethylicum GluBS11: 5 reactions and 2 genes.
The model file names no subsystems; reactions are grouped by the subsystem or pathway that their identifiers have in BiGG, VMH, KEGG or MetaCyc, so a group may be only a fragment of its pathway.

reaction | equation | compartment | EC | gene rule | PMID
3 4 dihydroxyphenylacetate 2 3 dioxygenase | O2 + 3-4-Dihydroxyphenylacetate -> H+ + 2-Hydroxy-5-carboxymethylmuconate-Semialdehyde | cytosol | 1.13.11.15 | - | -
4 carboxy 2 hydroxymuconate 6 semialdehyde dehydrogenase | H2O + NAD+ + 2-Hydroxy-5-carboxymethylmuconate-Semialdehyde -> 2 H+ + NADH + 5-Carboxymethyl-2-hydroxymuconate | cytosol | 1.2.1.60 | WP_091234073.1 | -
5 carboxy 2 oxohept 3 enedioate decarboxylation | H+ + 5-Carboxy-2-oxohept-3-enedioate -> CO2 + 2-Hydroxyhepta-2-4-dienedioate | cytosol | - | WP_091234616.1 | -
2hh24dd hydratase | H2O + 2-Hydroxyhepta-2-4-dienedioate -> 4-Hydroxy-2-ketopimelate | cytosol | - | - | -
4h2kpi Lyase | 4-Hydroxy-2-ketopimelate -> Pyruvate + Succinic semialdehyde | cytosol | 4.1.2.52 | - | -

Genes: WP_091234073.1, WP_091234616.1

Subsystem: 4 hydroxyphenylacetate catabolism